Path2Models BMID000000141258: One carbon pool by folate
Organism: Ustilago maydis (strain 521 / FGSC 9021)
24 reactions and 13 genes.
The model assigns no subsystems; reactions are grouped by the KEGG pathway of their KEGG reaction, so a group may be only a fragment of its pathway. Arrows are two-way because the pipeline did not curate directions.

reaction | equation | compartment | EC | gene rule | PMID
MNXR55550_i: S-aminomethyldihydrolipoylprotein:(6S)-tetrahydrofolate aminomethyltransferase (ammonia-forming) | NH4(+) + dihydrolipoylprotein + (6R)-5,10-methylenetetrahydrofolate <=> (6S)-5,6,7,8-tetrahydrofolate + S(8)-aminomethyldihydrolipoylprotein | intracellular | 2.1.2.10 | UM00430_1 | -
MNXR2551_i: 10-Formyltetrahydrofolate:5'-phosphoribosylglycinamide formyltransferase | H(+) + N(2)-formyl-N(1)-(5-phospho-D-ribosyl)glycinamide(2-) + (6S)-5,6,7,8-tetrahydrofolate <=> 10-formyltetrahydrofolate(2-) + N(1)-(5-phospho-D-ribosyl)glycinamide(1-) | intracellular | 2.1.2.2 | UM00468_1 or UM01023_1 or UM03320_1 | -
MNXR588_i: 10-Formyltetrahydrofolate:5'-phosphoribosyl-5-amino-4-imidazolecarboxamide formyltransferase | 10-formyltetrahydrofolate(2-) + 5-amino-1-(5-phospho-D-ribosyl)imidazole-4-carboxamide(2-) <=> 5-formamido-1-(5-phospho-D-ribosyl)imidazole-4-carboxamide(2-) + (6S)-5,6,7,8-tetrahydrofolate | intracellular | 2.1.2.3 | UM01023_1 or UM00468_1 or UM03320_1 | -
MNXR2317_i: 10-Formyltetrahydrofolate amidohydrolase | H2O + 10-formyltetrahydrofolate(2-) <=> H(+) + formate + (6S)-5,6,7,8-tetrahydrofolate | intracellular | 3.5.1.10 | UM00231_1 | -
MNXR2319_i: Formate:tetrahydrofolate ligase (ADP-forming) | ATP + formate + (6S)-5,6,7,8-tetrahydrofolate <=> 10-formyltetrahydrofolate(2-) + ADP + phosphate | intracellular | 3.5.4.9, 6.3.4.3 | UM03320_1 or UM00468_1 or UM01023_1 | -
MNXR3641_i: 5,10-Methenyltetrahydrofolate 5-hydrolase (decyclizing) | H2O + (6R)-5,10-methenyltetrahydrofolate <=> H(+) + 10-formyltetrahydrofolate(2-) | intracellular | 3.5.4.9, 6.3.4.3 | UM03320_1 | -
MNXR55425_i: 10-Formyltetrahydrofolate:L-methionyl-tRNA N-formyltransferase | (6S)-5,6,7,8-tetrahydrofolate + N-formylmethionyl-tRNA(fMet) <=> 10-formyltetrahydrofolate(2-) + Met-tRNA(Met) | intracellular | 2.1.2.9 | UM04844_1 | -
MNXR15637_i: R04326 | H2O + N(1)-(5-phospho-D-ribosyl)glycinamide(1-) + (6R)-5,10-methenyltetrahydrofolate <=> 2 H(+) + N(2)-formyl-N(1)-(5-phospho-D-ribosyl)glycinamide(2-) + (6S)-5,6,7,8-tetrahydrofolate | intracellular | 2.1.2.2 | UM00468_1 | -
MNXR14705_i: 5,6,7,8-tetrahydrofolate:NAD+ oxidoreductase | H(+) + NADH(2-) + dihydrofolate(2-) <=> (6S)-5,6,7,8-tetrahydrofolate + NAD(+) | intracellular | 1.5.1.3 | UM03183_1 or UM06281_1 | -
MNXR3643_i: 5,10-methylenetetrahydrofolate:NAD+ oxidoreductase | (6R)-5,10-methylenetetrahydrofolate + NAD(+) <=> NADH(2-) + (6R)-5,10-methenyltetrahydrofolate | intracellular | 1.5.1.15, 1.5.1.5 | UM02608_1 or UM03320_1 | -
MNXR3642_i: 5,10-methylenetetrahydrofolate:NADP+ oxidoreductase | (6R)-5,10-methylenetetrahydrofolate + NADP(+) <=> (6R)-5,10-methenyltetrahydrofolate + NADPH | intracellular | 1.5.1.5 | UM03320_1 or UM02608_1 | -
MNXR55443_i: 5-Formyltetrahydrofolate cyclo-ligase (ADP-forming) | H(+) + ATP + 5-Formyltetrahydrofolate <=> H(+) + (6R)-5,10-methenyltetrahydrofolate + ADP + phosphate | intracellular | 6.3.3.2 | UM03307_1 | -
MNXR55428_i: S-Aminomethyldihydrolipoylprotein:(6S)-tetrahydrofolate aminomethyltransferase (ammonia-forming) | H2O + (6R)-5,10-methenyltetrahydrofolate <=> H(+) + 5-Formyltetrahydrofolate | intracellular | 2.1.2.10 | UM00430_1 | -
MNXR14999_i: dihydrofolate:NAD+ oxidoreductase | H(+) + NADH(2-) + folate <=> dihydrofolate(2-) + NAD(+) | intracellular | 1.5.1.3 | UM03183_1 or UM06281_1 | -
MNXR1561_i: 5,6,7,8-tetrahydrofolate:NADP+ oxidoreductase | H(+) + dihydrofolate(2-) + NADPH <=> NADP(+) + (6S)-5,6,7,8-tetrahydrofolate | intracellular | 1.5.1.3 | UM03183_1 or UM06281_1 | -
MNXR2269_i: dihydrofolate:NADP+ oxidoreductase | H(+) + NADPH + folate <=> dihydrofolate(2-) + NADP(+) | intracellular | 1.5.1.3 | UM03183_1 or UM06281_1 | -
MNXR3645_i: 5-methyltetrahydrofolate:NADP+ oxidoreductase | H(+) + (6R)-5,10-methylenetetrahydrofolate + NADPH <=> 5-methyltetrahydrofolate(2-) + NADP(+) | intracellular | 1.5.1.20, 1.7.99.5 | UM04612_1 | -
MNXR3644_i: 5-methyltetrahydrofolate:NAD+ oxidoreductase | H(+) + NADH(2-) + (6R)-5,10-methylenetetrahydrofolate <=> 5-methyltetrahydrofolate(2-) + NAD(+) | intracellular | 1.5.1.20 | UM04612_1 | -
MNXR3495_i: 5-Methyltetrahydrofolate:L-homocysteine S-methyltransferase | L-methionine zwitterion + (6S)-5,6,7,8-tetrahydrofolate <=> homocysteine zwitterion + 5-methyltetrahydrofolate(2-) | intracellular | 2.1.1.13, 2.1.1.14 | UM00934_1 or UM01787_1 | -
MNXR8683_i: 5-methyltetrahydrofolate:ferredoxin oxidoreductase | 2 H(+) + 2 reduced ferredoxin + (6R)-5,10-methylenetetrahydrofolate <=> 2 oxidized ferredoxin + 5-methyltetrahydrofolate(2-) | intracellular | 1.5.7.1 | UM04612_1 | -
MNXR14706_i: 5,6,7,8-tetrahydrofolate:NAD+ oxidoreductase | 2 H(+) + 2 NADH(2-) + folate <=> (6S)-5,6,7,8-tetrahydrofolate + 2 NAD(+) | intracellular | 1.5.1.3 | UM03183_1 or UM06281_1 | -
MNXR14707_i: 5,6,7,8-tetrahydrofolate:NADP+ oxidoreductase | 2 H(+) + 2 NADPH + folate <=> 2 NADP(+) + (6S)-5,6,7,8-tetrahydrofolate | intracellular | 1.5.1.3 | UM03183_1 or UM06281_1 | -
MNXR2619_i: 5,10-Methylenetetrahydrofolate:glycine hydroxymethyltransferase | (6R)-5,10-methylenetetrahydrofolate + H2O + glycine <=> L-serine + (6S)-5,6,7,8-tetrahydrofolate | intracellular | 2.1.2.1 | UM00430_1 | -
MNXR14750_i: 5,10-Methylenetetrahydrofolate:D-alanine 2-hydroxymethyltransferase | D-alanine zwitterion + (6R)-5,10-methylenetetrahydrofolate + H2O <=> 2-methylserine zwitterion + (6S)-5,6,7,8-tetrahydrofolate | intracellular | 2.1.2.7 | UM00430_1 | -